One subsystem of EMBL GEMs Caloramator australicus RC3, a genome-scale metabolic model of Caloramator australicus RC3: 9 reactions and 6 genes.
The model file names no subsystems; reactions are grouped by the subsystem or pathway that their identifiers have in BiGG, VMH, KEGG or MetaCyc, so a group may be only a fragment of its pathway.

1. Formimidoyltransferase cyclodeaminase reversible, EC 4.3.1.4
   2 H+ + 5forthf c => 5,10-Methenyltetrahydrofolate + Ammonium  (cytosol)

2. Methenyltetrahydrofolate cyclohydrolase, EC 3.5.4.9
   H2O + 5,10-Methenyltetrahydrofolate <=> 10-Formyltetrahydrofolate + H+  (cytosol)
   Genes: WP_008909089.1 or WP_008909831.1 or WP_040306384.1

3. Methylenetetrahydrofolate dehydrogenase (NADP), EC 1.5.1.5
   5,10-Methylenetetrahydrofolate + NADP+ <=> 5,10-Methenyltetrahydrofolate + NADPH  (cytosol)
   Genes: WP_008909831.1

4. Glycolaldehyde dehydrogenase, EC 1.2.1.21
   Glycolaldehyde + H2O + NAD+ => Glycolate + 2 H+ + NADH  (cytosol)

5. Formimidoyltransferase cyclodeaminase, EC 4.3.1.4
   L-Glutamate + 5forthf c <=> H+ + 5,6,7,8-Tetrahydrofolate + N-Formimidoyl-L-glutamate  (cytosol)
   Genes: WP_083852861.1

6. Formate-tetrahydrofolate ligase, EC 6.3.4.3
   ATP + Formate + 5,6,7,8-Tetrahydrofolate => 10-Formyltetrahydrofolate + ADP + Phosphate  (cytosol)
   Genes: WP_008909089.1 or WP_008909831.1

7. 2-amino-4-hydroxy-6-hydroxymethyldihydropteridine diphosphokinase
   ATP + 2 Amino 4 hydroxy 6 hydroxymethyl 7 8 dihydropteridine => AMP + H+ + 2 Amino 4 hydroxy 6 hydroxymethyl 7 8 dihydropteridine diphosphate  (cytosol)
   Genes: WP_008908908.1

8. Dihydropteroate synthase, EC 2.5.1.15
   4-Aminobenzoate + 2 Amino 4 hydroxy 6 hydroxymethyl 7 8 dihydropteridine diphosphate => Dihydropteroate + Diphosphate  (cytosol)
   Genes: WP_008908907.1

9. Methylenetetrahydrofolate dehydrogenase  NAD, EC 1.5.1.15
   5,10-Methylenetetrahydrofolate + NAD+ => 5,10-Methenyltetrahydrofolate + NADH  (cytosol)
   Genes: WP_008909831.1

Subsystem: Folate Metabolism